# Homologous recombination - Parabacteroides distasonis
KEGG pathway pdi03440
Organism: Parabacteroides distasonis (Prokaryotes > Bacteria > Bacteroidota > Parabacteroides)
Projected from a reference pathway through KEGG orthologs, so not all of it need apply to this organism.
Class: Genetic Information Processing > Replication and repair

Homologous recombination (HR) is essential for the accurate repair of DNA double-strand breaks (DSBs), potentially lethal lesions. HR takes place in the late S-G2 phase of the cell cycle and involves the generation of a single-stranded region of DNA, followed by strand invasion, formation of a Holliday junction, DNA synthesis using the intact strand as a template, branch migration and resolution. It is investigated that RecA/Rad51 family proteins play a central role. The breast cancer susceptibility protein Brca2 and the RecQ helicase BLM (Bloom syndrome mutated) are tumor suppressors that maintain genome integrity, at least in part, through HR.

Genes
  BDI_1746: single-stranded-DNA-specific exonuclease RecJ [K07462; EC 3.1.-.-]
  BDI_0868: single-strand binding protein [K03111]
  BDI_1993: single-stranded binding protein [K03111]
  BDI_0202: putative DNA replication and repair protein [K03629]
  BDI_3555: conserved hypothetical protein [K03584]
  BDI_1434: recombination protein RecR [K06187]
  BDI_1452: RecA [K03553]
  BDI_2972: DNA polymerase I [K02335; EC 2.7.7.7]
  BDI_2660: Holliday junction DNA helicase RuvA [K03550]
  BDI_2917: Holliday junction DNA helicase RuvB [K03551; EC 5.6.2.4]
  BDI_3803: crossover junction endodeoxyribonuclease RuvC [K01159; EC 3.1.21.10]
  BDI_2699: ATP-dependent DNA helicase RecG [K03655; EC 5.6.2.4]
  BDI_2779: ATP-dependent DNA helicase [K03655; EC 5.6.2.4]
  BDI_3484: DNA polymerase III alpha subunit [K02337; EC 2.7.7.7]
  BDI_0694: DNA polymerase III beta chain [K02338; EC 2.7.7.7]
  BDI_2088: DNA polymerase III subunit gamma/tau [K02343; EC 2.7.7.7]
  BDI_1115: conserved hypothetical protein [K02340; EC 2.7.7.7]
  BDI_1778: putative DNA polymerase III, delta subunit [K02341; EC 2.7.7.7]
  BDI_2719: putative DNA polymerase III epsilon chain [K02342; EC 2.7.7.7]
  BDI_0810: hypothetical protein [K02342; EC 2.7.7.7]
  BDI_0695: DNA polymerase III epsilon chain [K02342; EC 2.7.7.7]
  BDI_2298: primosomal protein N' [K04066; EC 5.6.2.4]
